Cellular respiration > oxidative phosphorylation > NADH dehydrogenase complex > non-core components > alpha subcomplex > NDUFA5 component
Cyanidioschyzon merolae, MapMan bin assignment (Mercator4 X4, Ensembl Plants 39)

Identifier: 2.4.1.4.1.2
Parent bin: Cellular respiration > oxidative phosphorylation > NADH dehydrogenase complex > non-core components > alpha subcomplex

Genes assigned to this bin (1):
- CMT198C
